Target: Hnrnpm
Organism: Mus musculus (translated from human by orthology)
Evidence: text mining, prediction, high-throughput screens or automatic expansion of pathway diagrams; not curated as such by hand
Identifier: Q9D0E1
Protein name: Heterogeneous nuclear ribonucleoprotein M

Text-mined or predicted regulation:
- Transcription factors without a cited paper, each regulates transcription of Hnrnpm: Cebpa, Ctcf, E2f4, Esr1, Ets1, Fos, Foxa1, Spi1 [PAZAR, DoRothEA confidence D]; Glyr1, Smad5, Snapc4, Stat5b [ReMap, DoRothEA confidence D]; Usf1 [ENCODE-proximal]